Pathway: Basal transcription factors - Kwoniella mangroviensis
KEGG pathway kmg03022
Organism: Kwoniella mangroviensis (Eukaryotes > Fungi > Basidiomycetes > Tremellomycetes)
Projected from a reference pathway through KEGG orthologs, so not all of it need apply to this organism.
Class: Genetic Information Processing > Transcription

[Genes]
  I203_101959 (30162966): cyclin-dependent kinase 7 [K02202; EC 2.7.11.22, 2.7.11.23]
  I203_100974 (30162428): transcription initiation factor TFIID TATA-box-binding protein [K03120]
  I203_107254 (30161815): transcription initiation factor TFIIA small subunit [K03123]
  I203_100381 (30165561): transcription initiation factor TFIIB [K03124]
  I203_102481 (30166411): transcription initiation factor TFIID subunit 2 [K03128]
  I203_101453 (30165319): transcription initiation factor TFIID subunit 5 [K03130]
  I203_103013 (30163803): transcription initiation factor TFIID subunit 6 [K03131]
  I203_100729 (30166551): transcription initiation factor TFIID subunit 7 [K03132]
  I203_100195 (30165746): transcription initiation factor TFIID subunit 10 [K03134]
  I203_106421 (30167510): transcription initiation factor TFIID subunit 11 [K03135]
  I203_106415 (30167504): transcription initiation factor TFIIE subunit alpha [K03136]
  I203_103218 (30167221): transcription initiation factor TFIIE subunit beta [K03137]
  I203_101606 (30165471): transcription initiation factor TFIIF subunit alpha [K03138]
  I203_103233 (30165756): transcription initiation factor TFIIF subunit beta [K03139; EC 5.6.2.-]
  I203_103836 (30163883): transcription initiation factor TFIIH subunit 1 [K03141]
  I203_103105 (30167335): transcription initiation factor TFIIH subunit 2 [K03142]
  I203_100413 (30165529): transcription initiation factor TFIIH subunit 3 [K03143]
  I203_101750 (30167130): transcription initiation factor TFIIH subunit 4 [K03144]
  I203_103079 (30167362): cyclin H [K06634]
  I203_100384 (30165558): CDK-activating kinase assembly factor MAT1 [K10842]
  I203_100659 (30166619): DNA excision repair protein ERCC-3 [K10843; EC 5.6.2.4]
  I203_101219 (30162668): DNA excision repair protein ERCC-2 [K10844; EC 5.6.2.3]
  I203_100631 (30166647): TFIIH basal transcription factor complex TTD-A subunit [K10845]
  I203_106343 (30167433): transcription initiation factor TFIID subunit 1, fungi type [K23358; EC 2.3.1.48]
